Lysine biosynthesis in Carnobacterium inhibens subsp gilichinskyi WN1359
Subsystem of EMBL GEMs Carnobacterium inhibens subsp gilichinskyi WN1359, a genome-scale metabolic model of Carnobacterium inhibens subsp gilichinskyi WN1359. It holds 3 reactions and 2 genes.
The model file names no subsystems; reactions are grouped by the subsystem or pathway that their identifiers have in BiGG, VMH, KEGG or MetaCyc, so a group may be only a fragment of its pathway.

1. L-2,3,4,5-tetrahydrodipicolinate N2-acetyltransferase (THPAT), EC 2.3.1.89
   Acetyl-CoA + H2O + 2,3,4,5-Tetrahydrodipicolinate => CoA + N-Acetyl-L-2-amino-6-oxopimelate  (cytosol)
   Genes: WP_023179457.1

2. E N-acetyl-L,L-diaminopimelate aminotransferase (ADAPAT), EC 2.6.1.-
   L-Glutamate + N-Acetyl-L-2-amino-6-oxopimelate <=> 2-Oxoglutarate + N6-Acetyl-LL-2,6-diaminoheptanedioate  (cytosol)
   Genes: WP_023176890.1

3. N-acetyl-L,L-diaminopimelate deacetylase (DAPDA), EC 3.5.1.47
   H2O + N6-Acetyl-LL-2,6-diaminoheptanedioate <=> LL-2,6-Diaminoheptanedioate + Acetate  (cytosol)